A6IJY0
Organism: Rattus norvegicus (translated from human by orthology)
Identifier: A6IJY0

Regulation collected from pathway and interaction resources:
A0A0G2JSI8 regulates transcription of A6IJY0 [HTRIdb; PMID 20610535]
E2f4 regulates transcription of A6IJY0 [HTRIdb; PMID 17531812]
Nr1i2 (Nuclear receptor subfamily 1 group I member 2) induces transcription of A6IJY0 [HTRI, HTRIdb, DoRothEA confidence D; PMID 19129222]